Hydrolases: acting on carbon-carbon bonds (EC 3.7) in the metabolic network rhea_LISMO of Listeria monocytogenes serovar 1/2a (strain ATCC BAA-679 / EGD-e)

- 3D-(3,5/4)-trihydroxycyclohexane-1,2-dione acylhydrolase (decyclizing): 5-deoxy-D-glucuronate + H(+) <=> 3D-3,5/4-trihydroxycyclohexane-1,2-dione + H2O [generic compartment 1]. Genes: lmo0386. EC 3.7.1.22
